Organism: Arabidopsis thaliana
Source: MapMan bin assignment (MapMan store resource 532)

Genes assigned to this bin (12):
- AT1G43610 (Haloacid dehalogenase-like hydrolase (HAD) superfamily protein)
- AT3G19595 (Haloacid dehalogenase-like hydrolase (HAD) superfamily protein)
- CPL3
- AT2G02290 (Haloacid dehalogenase-like hydrolase (HAD) superfamily protein)
- CPL4 (C-terminal domain phosphatase-like 4)
- AT3G17550 (Haloacid dehalogenase-like hydrolase (HAD) superfamily protein)
- AT5G54210 (Haloacid dehalogenase-like hydrolase (HAD) superfamily protein)
- AT1G20320 (Haloacid dehalogenase-like hydrolase (HAD) superfamily protein)
- AT2G04930 (Haloacid dehalogenase-like hydrolase (HAD) superfamily protein)
- CPL5 (RNA polymerase II carboxy-terminal domain phosphatase-like protein)
- AT1G43600 (Haloacid dehalogenase-like hydrolase (HAD) superfamily protein)
- AT5G23470 (Haloacid dehalogenase-like hydrolase (HAD) superfamily protein)

MapMan bin: Protein modification > phosphorylation > protein aspartate phosphatase superfamily > FCP phosphatase families > subcluster H/CPL3-4 phosphatase
Identifier: 18.4.26.1.6
Parent bin: Protein modification > phosphorylation > protein aspartate phosphatase superfamily > FCP phosphatase families
